# Ntaq1
Organism: Rattus norvegicus (translated from human by orthology)
Evidence: text mining, prediction, high-throughput screens or automatic expansion of pathway diagrams; not curated as such by hand
Identifier: Q5BJV9
Protein name: Protein N-terminal glutamine amidohydrolase

Text-mined or predicted regulation:
- E2f4 regulates transcription of Ntaq1 [HTRIdb, PAZAR, DoRothEA confidence D; PMID 17531812]
- Transcription factors without a cited paper, each regulates transcription of Ntaq1: A0A8I5ZMQ8, Esr1, Foxa1, Runx1, Tal1, Tfap2c, Tp53 [PAZAR, DoRothEA confidence D]; A6HTZ6 [ENCODE-proximal]; Snapc4 [ReMap, DoRothEA confidence D]